Organism: Acinetobacter stercoris. Proteins placed by automatic annotation (unreviewed entries).

Sub-pathway: CO(2) and NH(3) from urea (urease route)
Step 1 of 1: urease (EC 3.5.1.5). Genes: ureC (KPC_1580, A0A2U3MY87), ureA (KPC_1583, A0A2U3MYE3), ureB (KPC_1582, A0A2U3MYF5)
  urea + 2 H2O + H(+) = hydrogencarbonate + 2 NH4(+) [RHEA:20557]

Pathway: urea degradation (nitrogen metabolism) in Acinetobacter stercoris.
